One subsystem of EMBL GEMs Clostridium neonatale LCDC no 99 A 005, a genome-scale metabolic model of Clostridium neonatale LCDC no 99 A 005: 13 reactions and 19 genes.
The model file names no subsystems; reactions are grouped by the subsystem or pathway that their identifiers have in BiGG, VMH, KEGG or MetaCyc, so a group may be only a fragment of its pathway.

1. Aspartate kinase, EC 2.7.2.4
   L-Aspartate + ATP ⇌ 4-Phospho-L-aspartate + ADP  (cytosol)
   Genes: dapG or CNEONATNEC86_RS16455

2. Aspartate-semialdehyde dehydrogenase, EC 1.2.1.11
   L-Aspartate 4-semialdehyde + NADP+ + Phosphate ⇌ 4-Phospho-L-aspartate + H+ + NADPH  (cytosol)
   Genes: WP_058294882.1

3. Homoserine dehydrogenase (NADPH), EC 1.1.1.3
   L-Homoserine + NADP+ ⇌ L-Aspartate 4-semialdehyde + H+ + NADPH  (cytosol)
   Genes: WP_058294805.1

4. Dihydrodipicolinate synthase
   L-Aspartate 4-semialdehyde + Pyruvate → 2,3-Dihydrodipicolinate + H+ + 2 H2O  (cytosol)
   Genes: dapA or WP_058294881.1 or WP_058296763.1

5. Dihydrodipicolinate reductase (NADPH), EC 1.3.1.26
   2,3-Dihydrodipicolinate + H+ + NADPH → NADP+ + 2,3,4,5-Tetrahydrodipicolinate  (cytosol)
   Genes: WP_058294880.1

6. Tetrahydrodipicolinate succinylase, EC 2.3.1.117
   H2O + Succinyl-CoA + 2,3,4,5-Tetrahydrodipicolinate → CoA + N-Succinyl-2-L-amino-6-oxoheptanedioate  (cytosol)
   Genes: dapD

7. Succinyldiaminopimelate transaminase, EC 2.6.1.17
   2-Oxoglutarate + N-Succinyl-LL-2,6-diaminoheptanedioate ⇌ L-Glutamate + N-Succinyl-2-L-amino-6-oxoheptanedioate  (cytosol)
   Genes: WP_058295090.1 or CNEONATNEC86_RS11595 or CNEONATNEC86_RS17995

8. Homoserine kinase, EC 2.7.1.39
   ATP + L-Homoserine → ADP + H+ + O-Phospho-L-homoserine  (cytosol)
   Genes: WP_058294690.1

9. Threonine synthase, EC 4.2.3.1
   H2O + O-Phospho-L-homoserine → Phosphate + L-Threonine  (cytosol)
   Genes: WP_058294689.1

10. Succinyl-diaminopimelate desuccinylase, EC 3.5.1.18
   H2O + N-Succinyl-LL-2,6-diaminoheptanedioate → LL-2,6-Diaminoheptanedioate + Succinate  (cytosol)
   Genes: WP_058295398.1

11. Diaminopimelate epimerase, EC 5.1.1.7
   LL-2,6-Diaminoheptanedioate ⇌ Meso-2,6-Diaminoheptanedioate  (cytosol)
   Genes: dapF

12. Diaminopimelate decarboxylase, EC 4.1.1.20
   Meso-2,6-Diaminoheptanedioate + H+ → CO2 + L-Lysine  (cytosol)
   Genes: WP_058296780.1

13. Lysine decarboxylase, EC 4.1.1.18
   H+ + L-Lysine → 1,5-Diaminopentane + CO2  (cytosol)
   Genes: WP_058294279.1 or WP_058296444.1

Subsystem: Threonine and Lysine Metabolism